# Porphyrin metabolism - Mesorhizobium japonicum MAFF 303099
KEGG pathway mlo00860
Organism: Mesorhizobium japonicum MAFF 303099 (Prokaryotes > Bacteria > Alphaproteobacteria > Mesorhizobium)
Projected from a reference pathway through KEGG orthologs, so not all of it need apply to this organism.
Class: Metabolism > Metabolism of cofactors and vitamins

Cobalamin biosynthesis, aerobic, uroporphyrinogen III => precorrin 2 => cobyrinate a,c-diamide (module M00925, complete in this genome):
1) Uroporphyrinogen III => Precorrin 2. 2 S-Adenosyl-L-methionine + Uroporphyrinogen III <=> 2 S-Adenosyl-L-homocysteine + Precorrin 2 (R03194, EC 2.1.1.107). Catalysed by uroporphyrin-III C-methyltransferase / precorrin-2 dehydrogenase / sirohydrochlorin ferrochelatase: mll3232; uroporphyrin-III C-methyltransferase: mlr1386.
2) Precorrin 2 => Precorrin 3A. S-Adenosyl-L-methionine + Precorrin 2 <=> S-Adenosyl-L-homocysteine + Precorrin 3A + H+ (R03948, EC 2.1.1.130). Catalysed by precorrin-2/cobalt-factor-2 C20-methyltransferase: mlr1380.
3) Precorrin 3A => Precorrin 3B. Precorrin 3A + Oxygen + NADH + H+ <=> Precorrin 3B + NAD+ + H2O (R05217, EC 1.14.13.83). Catalysed by precorrin-3B synthase: cobalamin synthesis protein (mlr1378).
4) Precorrin 3B => Precorrin 4. S-Adenosyl-L-methionine + Precorrin 3B <=> S-Adenosyl-L-homocysteine + Precorrin 4 (R05180, EC 2.1.1.131). Catalysed by precorrin-3B C17-methyltransferase / cobalt-factor III methyltransferase: mlr1381.
5) Precorrin 4 => Precorrin 5. S-Adenosyl-L-methionine + Precorrin 4 <=> S-Adenosyl-L-homocysteine + Precorrin 5 (R05181, EC 2.1.1.133). Catalysed by precorrin-4/cobalt-precorrin-4 C11-methyltransferase: mlr1385.
6) Precorrin 5 => Precorrin 6X. Precorrin 6X + Acetate + S-Adenosyl-L-homocysteine <=> Precorrin 5 + S-Adenosyl-L-methionine + H2O (R05219, EC 2.1.1.152). Catalysed by precorrin-6A synthase: mlr1461.
7) Precorrin 6X => Precorrin 6Y. Precorrin 6Y + NADP+ <=> Precorrin 6X + NADPH + H+ (R05150, EC 1.3.1.54). Catalysed by precorrin-6A/cobalt-precorrin-6A reductase: mll1382.
8) Precorrin 6Y => Precorrin 8X. 2 S-Adenosyl-L-methionine + Precorrin 6Y <=> 2 S-Adenosyl-L-homocysteine + Precorrin 8X + CO2 (R05149, EC 2.1.1.132). Catalysed by precorrin-6B C5,15-methyltransferase / cobalt-precorrin-6B C5,C15-methyltransferase: mlr1383.
9) Precorrin 8X <=> Hydrogenobyrinate (R05177, EC 5.4.99.61). Catalysed by precorrin-8X/cobalt-precorrin-8 methylmutase: mlr1379.
10) Hydrogenobyrinate => Hydrogenobyrinate a,c diamide. Hydrogenobyrinate + 2 L-Glutamine + 2 ATP + 2 H2O <=> Hydrogenobyrinate a,c diamide + 2 Orthophosphate + 2 L-Glutamate + 2 ADP (R05224, EC 6.3.5.9). Catalysed by cobyrinic acid a,c-diamide synthase: mlr1387.
11) Hydrogenobyrinate a,c diamide => Cob(II)yrinate a,c diamide. Hydrogenobyrinate a,c diamide + Cobalt ion + ATP + H2O <=> Cob(II)yrinate a,c diamide + Orthophosphate + ADP + H+ (R05227, EC 6.6.1.2). Catalysed by cobaltochelatase CobN: cobalamin synthesis protein (mlr1377); cobaltochelatase CobS: mll3563; cobaltochelatase CobT: mll3561.

Heme biosynthesis, plants and bacteria, glutamate => heme (module M00121, partly present):
1) L-Glutamate => L-Glutamyl-tRNA(Glu). tRNA(Glu) + L-Glutamate + ATP <=> L-Glutamyl-tRNA(Glu) + Diphosphate + AMP (R05578, EC 6.1.1.17). Catalysed by glutamyl-tRNA synthetase: mll0813, mlr0628.
2) L-Glutamyl-tRNA(Glu) => (S)-4-Amino-5-oxopentanoate. Reaction R04109. No gene is listed for this step.
3) (S)-4-Amino-5-oxopentanoate => 5-Aminolevulinate. 5-Aminolevulinate <=> (S)-4-Amino-5-oxopentanoate (R02272, EC 5.4.3.8). Catalysed by glutamate-1-semialdehyde 2,1-aminomutase: mll5149.
4) 5-Aminolevulinate => Porphobilinogen. 2 5-Aminolevulinate <=> Porphobilinogen + 2 H2O (R00036, EC 4.2.1.24). Catalysed by porphobilinogen synthase: mll8390.
5) Porphobilinogen => Hydroxymethylbilane. 4 Porphobilinogen + H2O <=> Hydroxymethylbilane + 4 Ammonia (R00084, EC 2.5.1.61). Catalysed by hydroxymethylbilane synthase: mll4223.
6) Hydroxymethylbilane => Uroporphyrinogen III. Hydroxymethylbilane <=> Uroporphyrinogen III + H2O (R03165, EC 4.2.1.75). Catalysed by uroporphyrinogen-III synthase: mll4221.
7) Uroporphyrinogen III => Coproporphyrinogen III. Uroporphyrinogen III <=> Coproporphyrinogen III + 4 CO2 (R03197, EC 4.1.1.37). Catalysed by uroporphyrinogen decarboxylase: mll4487.
8) Coproporphyrinogen III => Protoporphyrinogen IX. Coproporphyrinogen III + Oxygen <=> Protoporphyrinogen IX + 2 CO2 + 2 H2O (R03220, EC 1.3.3.3). Catalysed by coproporphyrinogen III oxidase: mlr2722. Alternatively: Coproporphyrinogen III + 2 S-Adenosyl-L-methionine <=> Protoporphyrinogen IX + 2 CO2 + 2 L-Methionine + 2 5'-Deoxyadenosine (R06895, EC 1.3.98.3). Catalysed by oxygen-independent coproporphyrinogen III oxidase: mll6408, mlr6390, mlr6633.
9) Protoporphyrinogen IX => Protoporphyrin. Protoporphyrinogen IX + 3 Quinone <=> Protoporphyrin + 3 Hydroquinone (R09489, EC 1.3.5.3). Catalysed by menaquinone-dependent protoporphyrinogen oxidase: mlr4722. Alternatively: Protoporphyrinogen IX + 3 Acceptor <=> Protoporphyrin + 3 Reduced acceptor (R12605, EC 1.3.99.-). Catalysed by protoporphyrinogen IX oxidase: mll4486.
10) Protoporphyrin => Heme. Protoporphyrin + Fe2+ <=> Heme + 2 H+ (R00310, EC 4.98.1.1). Catalysed by protoporphyrin/coproporphyrin ferrochelatase: mlr3019.

Cobalamin biosynthesis, anaerobic, uroporphyrinogen III => sirohydrochlorin => cobyrinate a,c-diamide (module M00924, partly present):
1) Uroporphyrinogen III => Precorrin 2. Reaction R03194 (mll3232, mlr1386), as in step 1 of module M00925.
2) Precorrin 2 => Sirohydrochlorin. Precorrin 2 + NAD+ <=> Sirohydrochlorin + NADH + H+ (R03947, EC 1.3.1.76). Catalysed by uroporphyrin-III C-methyltransferase / precorrin-2 dehydrogenase / sirohydrochlorin ferrochelatase: mll3232.
3) Sirohydrochlorin => Cobalt-sirohydrochlorin. Reaction R05807. No gene is listed for this step.
4) Cobalt-sirohydrochlorin => Cobalt-factor III. Cobalt-sirohydrochlorin + S-Adenosyl-L-methionine <=> Cobalt-factor III + S-Adenosyl-L-homocysteine (R05808, EC 2.1.1.151). Catalysed by precorrin-2/cobalt-factor-2 C20-methyltransferase: mlr1380.
5) Cobalt-factor III => Cobalt-precorrin 4. S-Adenosyl-L-methionine + Cobalt-factor III + Reduced acceptor <=> S-Adenosyl-L-homocysteine + Cobalt-precorrin 4 + Acceptor (R11580, EC 2.1.1.272). Catalysed by precorrin-3B C17-methyltransferase / cobalt-factor III methyltransferase: mlr1381.
6) Cobalt-precorrin 4 => Cobalt-precorrin 5A. Cobalt-precorrin 4 + S-Adenosyl-L-methionine <=> Cobalt-precorrin 5A + S-Adenosyl-L-homocysteine (R05810, EC 2.1.1.271). Catalysed by precorrin-4/cobalt-precorrin-4 C11-methyltransferase: mlr1385.
7) Cobalt-precorrin 5A => Cobalt-precorrin 5B. Cobalt-precorrin 5A + H2O <=> Cobalt-precorrin 5B + Acetaldehyde (R07772, EC 3.7.1.12). Catalysed by cobalt-precorrin 5A hydrolase: cobalamin biosynthesis protein G (mlr1384).
8) Cobalt-precorrin 5B => Cobalt-precorrin 6. Reaction R07773. No gene is listed for this step.
9) Cobalt-precorrin 6 => Cobalt-dihydro-precorrin 6. Cobalt-precorrin 6 + NADH + H+ <=> Cobalt-dihydro-precorrin 6 + NAD+ (R05812, EC 1.3.1.106). Catalysed by precorrin-6A/cobalt-precorrin-6A reductase: mll1382.
10) Cobalt-dihydro-precorrin 6 => Cobalt-precorrin 7. Cobalt-dihydro-precorrin 6 + S-Adenosyl-L-methionine <=> Cobalt-precorrin 7 + S-Adenosyl-L-homocysteine + CO2 (R07774, EC 2.1.1.196). Catalysed by precorrin-6B C5,15-methyltransferase / cobalt-precorrin-6B C5,C15-methyltransferase: mlr1383.
11) Cobalt-precorrin 7 => Cobalt-precorrin 8. Cobalt-precorrin 7 + S-Adenosyl-L-methionine <=> Cobalt-precorrin 8 + S-Adenosyl-L-homocysteine (R07775, EC 2.1.1.289). Catalysed by precorrin-6B C5,15-methyltransferase / cobalt-precorrin-6B C5,C15-methyltransferase: mlr1383.
12) Cobalt-precorrin 8 <=> Cobyrinate (R05814, EC 5.4.99.60). Catalysed by precorrin-8X/cobalt-precorrin-8 methylmutase: mlr1379.
13) Cobyrinate => Cob(II)yrinate a,c diamide. Cobyrinate + 2 L-Glutamine + 2 ATP + 2 H2O <=> Cob(II)yrinate a,c diamide + 2 L-Glutamate + 2 ADP + 2 Orthophosphate (R05815, EC 6.3.5.11). Catalysed by cobyrinic acid a,c-diamide synthase: mlr1387.

Cobalamin biosynthesis, cobyrinate a,c-diamide => cobalamin (module M00122, partly present):
1) Cob(II)yrinate a,c diamide => Adenosyl cobyrinate a,c diamide. 2 ATP + 2 Cob(II)yrinate a,c diamide + [Reduced NADPH---hemoprotein reductase] <=> 2 Triphosphate + 2 Adenosyl cobyrinate a,c diamide + [Oxidized NADPH---hemoprotein reductase] (R12184, EC 2.5.1.17). Catalysed by cob(I)alamin adenosyltransferase: mlr3485; cob(I)alamin adenosyltransferase: mll1306.
2) Adenosyl cobyrinate a,c diamide => Adenosyl cobyrinate hexaamide. Adenosyl cobyrinate a,c diamide + 4 L-Glutamine + 4 ATP + 4 H2O <=> Adenosyl cobyrinate hexaamide + 4 L-Glutamate + 4 Orthophosphate + 4 ADP (R05225, EC 6.3.5.10). Catalysed by adenosylcobyric acid synthase: mll1198.
3) Adenosyl cobyrinate hexaamide => Adenosyl cobinamide. ATP + Adenosyl cobyrinate hexaamide + (R)-1-Aminopropan-2-ol <=> ADP + Orthophosphate + Adenosyl cobinamide (R07302, EC 6.3.1.10). Catalysed by cobalamin biosynthesis protein CobC: cobalamin biosynthetic protein (mll1303); adenosylcobinamide-phosphate synthase: cobalamin biosynthetic protein (mlr1304).
4) Adenosyl cobinamide => Adenosyl cobinamide phosphate. Adenosyl cobinamide + ATP <=> Adenosyl cobinamide phosphate + ADP (R05221, EC 2.7.1.156). Catalysed by adenosylcobinamide kinase / adenosylcobinamide-phosphate guanylyltransferase: mll1308. Alternatively: Adenosyl cobinamide + GTP <=> Adenosyl cobinamide phosphate + GDP (R06558, EC 2.7.1.156). Catalysed by adenosylcobinamide kinase / adenosylcobinamide-phosphate guanylyltransferase: mll1308.
- Alternative to steps 3-4: Adenosyl cobyrinate hexaamide => Adenosyl cobinamide phosphate. Adenosyl cobyrinate hexaamide + D-1-Aminopropan-2-ol O-phosphate + ATP <=> Adenosyl cobinamide phosphate + ADP + Orthophosphate (R06529, EC 6.3.1.10). Catalysed by cobalamin biosynthesis protein CobC: cobalamin biosynthetic protein; adenosylcobinamide-phosphate synthase: cobalamin biosynthetic protein.
5) Adenosyl cobinamide phosphate => Adenosine-GDP-cobinamide. Adenosyl cobinamide phosphate + GTP <=> Adenosine-GDP-cobinamide + Diphosphate (R05222, EC 2.7.7.62). Catalysed by adenosylcobinamide kinase / adenosylcobinamide-phosphate guanylyltransferase: mll1308.
6) New starting compound: Dimethylbenzimidazole => N1-(5-Phospho-alpha-D-ribosyl)-5,6-dimethylbenzimidazole. Nicotinate D-ribonucleotide + Dimethylbenzimidazole <=> Nicotinate + N1-(5-Phospho-alpha-D-ribosyl)-5,6-dimethylbenzimidazole + H+ (R04148, EC 2.4.2.21). Catalysed by nicotinate-nucleotide--dimethylbenzimidazole phosphoribosyltransferase: mll0563, mlr1389.
7) N1-(5-Phospho-alpha-D-ribosyl)-5,6-dimethylbenzimidazole => alpha-Ribazole. Reaction R04594. No gene is listed for this step.
8) Adenosine-GDP-cobinamide + alpha-Ribazole => Cobamide coenzyme. Cobamide coenzyme + GMP <=> Adenosine-GDP-cobinamide + alpha-Ribazole (R05223, EC 2.7.8.26). Catalysed by adenosylcobinamide-GDP ribazoletransferase: mlr1388.

Further reactions:
- Coproporphyrin III => Fe-coproporphyrin III. Fe-coproporphyrin III + 2 H+ <=> Coproporphyrin III + Fe2+ (R11329, EC 4.99.1.9). Catalysed by protoporphyrin/coproporphyrin ferrochelatase: mlr3019.
- Glycine => 5-Aminolevulinate. Succinyl-CoA + Glycine <=> 5-Aminolevulinate + CoA + CO2 (R00830, EC 2.3.1.37). Catalysed by 5-aminolevulinate synthase: mll5695, mll6600.
- Sirohydrochlorin => Siroheme. Siroheme + 2 H+ <=> Fe2+ + Sirohydrochlorin (R02864, EC 4.99.1.4). Catalysed by uroporphyrin-III C-methyltransferase / precorrin-2 dehydrogenase / sirohydrochlorin ferrochelatase: mll3232.
- Cob(II)yrinate a,c diamide => Cob(I)yrinate a,c diamide. 2 Cob(II)yrinate a,c diamide + Reduced FMN <=> 2 Cob(I)yrinate a,c diamide + FMN + 2 H+ (R05218, EC 1.16.8.-). Catalysed by cob(II)yrinic acid a,c-diamide reductase: mlr0087.
- Cob(I)yrinate a,c diamide => Adenosyl cobyrinate a,c diamide. Cob(I)yrinate a,c diamide + ATP <=> Adenosyl cobyrinate a,c diamide + Triphosphate (R05220, EC 2.5.1.17). Catalysed by cob(I)alamin adenosyltransferase: mlr3485; cob(I)alamin adenosyltransferase: mll1306.
- Uroporphyrinogen I => Coproporphyrinogen I. Uroporphyrinogen I <=> Coproporphyrinogen I + 4 CO2 (R04972, EC 4.1.1.37). Catalysed by uroporphyrinogen decarboxylase: mll4487.
- 13(1)-Oxo-magnesium-protoporphyrin IX 13-monomethyl ester => Divinylprotochlorophyllide. 13(1)-Oxo-magnesium-protoporphyrin IX 13-monomethyl ester + S-Adenosyl-L-methionine <=> Divinylprotochlorophyllide + 5'-Deoxyadenosine + L-Methionine (R06270, EC 1.21.98.3). Catalysed by anaerobic magnesium-protoporphyrin IX monomethyl ester cyclase: mll4828.
- 13(1)-Hydroxy-magnesium-protoporphyrin IX 13-monomethyl ester => 13(1)-Oxo-magnesium-protoporphyrin IX 13-monomethyl ester. 13(1)-Hydroxy-magnesium-protoporphyrin IX 13-monomethyl ester + S-Adenosyl-L-methionine <=> 13(1)-Oxo-magnesium-protoporphyrin IX 13-monomethyl ester + 5'-Deoxyadenosine + L-Methionine (R06269, EC 1.21.98.3). Catalysed by anaerobic magnesium-protoporphyrin IX monomethyl ester cyclase: mll4828.
- Magnesium protoporphyrin monomethyl ester => 13(1)-Hydroxy-magnesium-protoporphyrin IX 13-monomethyl ester. Magnesium protoporphyrin monomethyl ester + S-Adenosyl-L-methionine + H2O <=> 13(1)-Hydroxy-magnesium-protoporphyrin IX 13-monomethyl ester + 5'-Deoxyadenosine + L-Methionine (R06268, EC 1.21.98.3). Catalysed by anaerobic magnesium-protoporphyrin IX monomethyl ester cyclase: mll4828.
- Fe2+ => Fe3+. Oxygen + 4 Fe2+ + 4 H+ <=> 4 Fe3+ + 2 H2O (R00078, EC 1.16.3.1). Catalysed by bacterioferritin: mlr5526.
- Heme => Heme O. Heme + H2O + trans,trans-Farnesyl diphosphate <=> Heme O + Diphosphate (R07411, EC 2.5.1.141). Catalysed by heme o synthase: mll1047, mlr7493.
- Heme O => Heme A. Heme O + H2O + 2 Acceptor <=> Heme A + 2 Reduced acceptor (R07412, EC 1.17.99.9). Catalysed by heme a synthase: mlr8450.
- Heme => Biliverdin-IX-delta + Fe2+. Heme + 3 Reduced acceptor + 3 Oxygen <=> Biliverdin-IX-delta + CO + Fe2+ + 3 Acceptor + 3 H2O (R11816, EC 1.14.99.58). Catalysed by heme oxygenase (biliverdin-IX-beta and delta-forming): mlr2805.
- Heme => Biliverdin-IX-beta + Fe2+. Heme + 3 Reduced acceptor + 3 Oxygen <=> Biliverdin-IX-beta + CO + Fe2+ + 3 Acceptor + 3 H2O (R11817, EC 1.14.99.58). Catalysed by heme oxygenase (biliverdin-IX-beta and delta-forming): mlr2805.
- Cob(I)alamin => Cobamide coenzyme. ATP + Cob(I)alamin <=> Triphosphate + Cobamide coenzyme (R01492, EC 2.5.1.17). Catalysed by cob(I)alamin adenosyltransferase: mlr3485; cob(I)alamin adenosyltransferase: mll1306.
- Cobinamide => Adenosyl cobinamide. ATP + Cobinamide <=> Triphosphate + Adenosyl cobinamide (R07268, EC 2.5.1.17). Catalysed by cob(I)alamin adenosyltransferase: mlr3485; cob(I)alamin adenosyltransferase: mll1306.

Modules complete in this genome:
- Cobalamin biosynthesis, aerobic, uroporphyrinogen III => precorrin 2 => cobyrinate a,c-diamide (M00925)
